Organism: Streptomyces alkaliterrae. Proteins placed by automatic annotation (unreviewed entries).

Sub-pathway: (4-hydroxyphenyl)pyruvate from prephenate (NAD(+) route)
Step 1 of 1: prephenate dehydrogenase (EC 1.3.1.12). Genes: FNX44_021070 (A0A5P0YXK6)
  prephenate + NAD(+) = 3-(4-hydroxyphenyl)pyruvate + CO2 + NADH [RHEA:13869]

Pathway: L-tyrosine biosynthesis (amino-acid biosynthesis) in Streptomyces alkaliterrae.
